A KEGG organism pathway
Organism: Polaribacter vadi (Prokaryotes > Bacteria > Bacteroidota > Polaribacter)
Derived from the reference map by orthology, which does not show that the pathway is active here.

Reaction sequence 1
1. 5-Phospho-alpha-D-ribose 1-diphosphate <=> 1-(5-Phospho-D-ribosyl)-ATP. 1-(5-Phospho-D-ribosyl)-ATP + Diphosphate <=> ATP + 5-Phospho-alpha-D-ribose 1-diphosphate (R01071, EC 2.4.2.17). Catalysed by ATP phosphoribosyltransferase: LPB03_01015.
2. 1-(5-Phospho-D-ribosyl)-ATP => Phosphoribosyl-AMP. 1-(5-Phospho-D-ribosyl)-ATP + H2O <=> Phosphoribosyl-AMP + Diphosphate (R04035, EC 3.6.1.31). Catalysed by phosphoribosyl-AMP cyclohydrolase / phosphoribosyl-ATP pyrophosphohydrolase: LPB03_01055.
3. Phosphoribosyl-AMP => 5-(5-Phospho-D-ribosylaminoformimino)-1-(5-phosphoribosyl)-imidazole-4-carboxamide. Phosphoribosyl-AMP + H2O <=> 5-(5-Phospho-D-ribosylaminoformimino)-1-(5-phosphoribosyl)-imidazole-4-carboxamide (R04037, EC 3.5.4.19). Catalysed by phosphoribosyl-AMP cyclohydrolase / phosphoribosyl-ATP pyrophosphohydrolase: LPB03_01055.
4. 5-(5-Phospho-D-ribosylaminoformimino)-1-(5-phosphoribosyl)-imidazole-4-carboxamide <=> N-(5'-Phospho-D-1'-ribulosylformimino)-5-amino-1-(5''-phospho-D-ribosyl)-4-imidazolecarboxamide (R04640, EC 5.3.1.16). Catalysed by phosphoribosylformimino-5-aminoimidazole carboxamide ribotide isomerase: LPB03_01045.
5. N-(5'-Phospho-D-1'-ribulosylformimino)-5-amino-1-(5''-phospho-D-ribosyl)-4-imidazolecarboxamide => D-erythro-1-(Imidazol-4-yl)glycerol 3-phosphate. N-(5'-Phospho-D-1'-ribulosylformimino)-5-amino-1-(5''-phospho-D-ribosyl)-4-imidazolecarboxamide + L-Glutamine <=> D-erythro-1-(Imidazol-4-yl)glycerol 3-phosphate + 1-(5'-Phosphoribosyl)-5-amino-4-imidazolecarboxamide + L-Glutamate (R04558, EC 4.3.2.10). Catalysed by imidazole glycerol-phosphate synthase subunit HisF: LPB03_01050; imidazole glycerol-phosphate synthase subunit HisH: LPB03_01035.
6. D-erythro-1-(Imidazol-4-yl)glycerol 3-phosphate => 3-(Imidazol-4-yl)-2-oxopropyl phosphate. D-erythro-1-(Imidazol-4-yl)glycerol 3-phosphate <=> 3-(Imidazol-4-yl)-2-oxopropyl phosphate + H2O (R03457, EC 4.2.1.19). Catalysed by imidazoleglycerol-phosphate dehydratase / histidinol-phosphatase: LPB03_01030.
7. 3-(Imidazol-4-yl)-2-oxopropyl phosphate <=> L-Histidinol phosphate. L-Histidinol phosphate + 2-Oxoglutarate <=> 3-(Imidazol-4-yl)-2-oxopropyl phosphate + L-Glutamate (R03243, EC 2.6.1.9). Catalysed by histidinol-phosphate aminotransferase: LPB03_01025.
8. L-Histidinol phosphate => L-Histidinol. L-Histidinol phosphate + H2O <=> L-Histidinol + Orthophosphate (R03013, EC 3.1.3.15). Catalysed by imidazoleglycerol-phosphate dehydratase / histidinol-phosphatase: LPB03_01030.
9. L-Histidinol => L-Histidinal. L-Histidinol + NAD+ <=> L-Histidinal + NADH + H+ (R03012, EC 1.1.1.23). Catalysed by histidinol dehydrogenase: LPB03_01020.
10. L-Histidinal => L-Histidine. L-Histidinal + H2O + NAD+ <=> L-Histidine + NADH + H+ (R01163, EC 1.1.1.23). Catalysed by histidinol dehydrogenase: LPB03_01020.

Reaction sequence 2 (genes listed for only part of it)
1. L-Histidine => Urocanate. L-Histidine <=> Urocanate + Ammonia (R01168, EC 4.3.1.3). Catalysed by histidine ammonia-lyase: LPB03_11860.
2. Urocanate => 4-Imidazolone-5-propanoate. 4-Imidazolone-5-propanoate <=> Urocanate + H2O (R02914, EC 4.2.1.49). Catalysed by urocanate hydratase: LPB03_11855.
3. 4-Imidazolone-5-propanoate => N-Formimino-L-glutamate. 4-Imidazolone-5-propanoate + H2O <=> N-Formimino-L-glutamate (R02288, EC 3.5.2.7). Catalysed by imidazolonepropionase: LPB03_11850.
4. N-Formimino-L-glutamate => N-Formyl-L-glutamate. Reaction R02286. No gene is listed for this step.
5. N-Formyl-L-glutamate => L-Glutamate. Reaction R00525. No gene is listed for this step.
* Alternative to steps 4-5: N-Formimino-L-glutamate => L-Glutamate. N-Formimino-L-glutamate + H2O <=> L-Glutamate + Formamide (R02285, EC 3.5.3.8). Catalysed by formiminoglutamase: LPB03_11845, LPB03_13805.

Further reactions
* L-Histidine => Hercynine. L-Histidine + 3 S-Adenosyl-L-methionine + H+ <=> Hercynine + 3 S-Adenosyl-L-homocysteine (R01169, EC 2.1.1.44). Catalysed by L-histidine Nalpha-methyltransferase: LPB03_03815.

The pathway described above: Histidine metabolism - Polaribacter vadi
KEGG pathway pob00340
Class: Metabolism > Amino acid metabolism

Modules complete in this genome
* Histidine biosynthesis, PRPP => histidine (M00026)
* Histidine degradation, histidine => N-formiminoglutamate => glutamate (M00045)
